Organism: Olea europaea
Source: MapMan bin assignment (PLAZA 5.0)

Genes assigned to this bin (7):
Oeu062586.1, Oeu013631.2, Oeu017016.1, Oeu041821.1, Oeu002742.2, Oeu038064.1, Oeu034034.1

MapMan bin: Protein homeostasis > autophagy > phagophore expansion > ATG8-phosphatidylethanolamine conjugation system > ubiquitin-fold protein (ATG8)
Identifier: 19.3.3.4.1
Parent bin: Protein homeostasis > autophagy > phagophore expansion > ATG8-phosphatidylethanolamine conjugation system
